MapMan bin: Amino acid metabolism > biosynthesis > aspartate family > aspartate-derived amino acids > isoleucine > methionine gamma-lyase
Species: Setaria viridis
Database: MapMan bin assignment (PLAZA 5.0)
Identifier: 4.1.2.2.8.2
Parent bin: Amino acid metabolism > biosynthesis > aspartate family > aspartate-derived amino acids > isoleucine

Genes assigned to this bin (1):
- LOC117838653 (methionine gamma-lyase)
